# RNA biosynthesis > RNA polymerase II-dependent transcription > transcription initiation

Organism: Phyllostachys edulis
Source: MapMan bin assignment (PLAZA 5.0)

RNA biosynthesis > RNA polymerase II-dependent transcription > transcription initiation > TFIIa basal transcription factor heterodimer (18):
PH02Gene07444, PH02Gene10080, PH02Gene10172, PH02Gene12237, PH02Gene14909, PH02Gene17019, PH02Gene18462, PH02Gene20445, PH02Gene25764, PH02Gene36975, PH02Gene39623, PH02Gene41317, PH02Gene42816, PH02Gene43561, PH02Gene43885, PH02Gene47564, PH02Gene49201, PH02Gene50705

RNA biosynthesis > RNA polymerase II-dependent transcription > transcription initiation > basal transcription factor (TFIIb) (2):
- PH02Gene05124
- PH02Gene31527

RNA biosynthesis > RNA polymerase II-dependent transcription > transcription initiation > TFIIe basal transcription factor heterodimer (4):
- PH02Gene27892
- PH02Gene09491
- PH02Gene38629
- PH02Gene32657

RNA biosynthesis > RNA polymerase II-dependent transcription > transcription initiation > TFIIf basal transcription factor heterodimer (7):
PH02Gene08482 PH02Gene12828 PH02Gene14108 PH02Gene14109 PH02Gene40170 PH02Gene40172 PH02Gene43801

RNA biosynthesis > RNA polymerase II-dependent transcription > transcription initiation > TFIIh basal transcription factor complex (15):
PH02Gene17387 PH02Gene06601 PH02Gene12717 PH02Gene43765 PH02Gene26902 PH02Gene14604 PH02Gene12560 PH02Gene11549 PH02Gene11637 PH02Gene45296 PH02Gene34526 PH02Gene10237 PH02Gene06591 PH02Gene16091 PH02Gene27261

RNA biosynthesis > RNA polymerase II-dependent transcription > transcription initiation > TATA box-binding protein (TBP) regulation (10):
- PH02Gene30209
- PH02Gene43236
- PH02Gene50990
- PH02Gene33469
- PH02Gene24721
- PH02Gene19357
- PH02Gene30215
- PH02Gene46015
- PH02Gene02367
- PH02Gene06370

RNA biosynthesis > RNA polymerase II-dependent transcription > transcription initiation > SNAP snRNA transcription factor complex (6):
- PH02Gene09262
- PH02Gene13573
- PH02Gene14834
- PH02Gene21432
- PH02Gene36389
- PH02Gene47701

Identifier: 15.3.3
Parent bin: RNA biosynthesis > RNA polymerase II-dependent transcription
Child terms with annotated genes: RNA biosynthesis > RNA polymerase II-dependent transcription > transcription initiation > TFIIa basal transcription factor heterodimer (18); RNA biosynthesis > RNA polymerase II-dependent transcription > transcription initiation > basal transcription factor (TFIIb) (2); RNA biosynthesis > RNA polymerase II-dependent transcription > transcription initiation > TFIIe basal transcription factor heterodimer (4); RNA biosynthesis > RNA polymerase II-dependent transcription > transcription initiation > TFIIf basal transcription factor heterodimer (7); RNA biosynthesis > RNA polymerase II-dependent transcription > transcription initiation > TFIIh basal transcription factor complex (15); RNA biosynthesis > RNA polymerase II-dependent transcription > transcription initiation > TATA box-binding protein (TBP) regulation (10); RNA biosynthesis > RNA polymerase II-dependent transcription > transcription initiation > SNAP snRNA transcription factor complex (6)
